Organism: Lasius niger. Proteins placed by automatic annotation (unreviewed entries).

Other members. Genes: RF55_3421 (A0A0J7L0H7)

Pathway: L-lysine degradation via saccharopine pathway (amino-acid degradation) in Lasius niger.
